L-ascorbate biosynthesis in Streptomyces globosus

Class: Cofactor biosynthesis. Proteins placed by automatic annotation (unreviewed entries).

Other members. Genes: C0216_07875 (A0A344TXM0)
